FAD biosynthesis in Methanobrevibacter gottschalkii DSM 11977

Class: Cofactor biosynthesis. Proteins placed by automatic annotation (unreviewed entries).

Sub-pathway: FAD from FMN
Step 1 of 1: FAD synthase (EC 2.7.7.2). Genes: ribL (EDC42_0829, A0A3N5BVU8)
  FMN + ATP + H(+) = FAD + diphosphate [RHEA:17237]
